One subsystem of Geovibrio_thiophilus_DSM_11263 (FreilichLab/Supplementary_methanogenesis), a genome-scale metabolic model of Geovibrio thiophilus: 3 reactions and 1 gene.
The model file names no subsystems; reactions are grouped by the subsystem or pathway that their identifiers have in BiGG, VMH, KEGG or MetaCyc, so a group may be only a fragment of its pathway.

- H+ + Farnesylfarnesylgeraniol + 1-4-Dihydroxy-2-naphthoate → PPi + CO2 + 2-Demethylmenaquinol 8 in the cytosol_0. 1,4-dihydroxy-2-naphthoate octaprenyltransferase (EC 2.5.1.74), no gene assigned.
- S-Adenosyl-L-methionine + 2-Demethylmenaquinol 8 → H+ + S-Adenosyl-homocysteine + Menaquinol 8 in the cytosol_0. S-adenosylmethione:2-demthylmenaquinole methyltransferase (menaquinone 8) (EC 2.1.1.163), no gene assigned.
- GTP + H2O → H+ + 7,8-Dihydroneopterin 3'-triphosphate + Formate in the cytosol_0. GTP 7,8-8,9-dihydrolase (EC 3.5.4.16), encoded by fig_6666666_908551_peg_113.

Subsystem: superpathway of chorismate metabolism